# Coenzyme metabolism > chlorophyll metabolism > chlorophyll catabolism > chlorophyll b reductase complex > component NYC1

Organism: Actinidia chinensis
Source: MapMan bin assignment (PLAZA 5.0)

Genes assigned to this bin (2):
- Actinidia09422
- Actinidia20375

Identifier: 7.13.2.4.1
Parent bin: Coenzyme metabolism > chlorophyll metabolism > chlorophyll catabolism > chlorophyll b reductase complex
